One subsystem of Gut microbiome atlas model msp_1828, a genome-scale metabolic model of unclassified Prevotellaceae (metagenomic species pangenome msp_1828): 7 reactions.
The model file names no subsystems; reactions are grouped by the subsystem or pathway that their identifiers have in BiGG, VMH, KEGG or MetaCyc, so a group may be only a fragment of its pathway.

1. 3,4-Dihydroxy-trans-cinnamate:CoA ligase (AMP-forming), EC 6.2.1.12
   ATP + CoA + H+ + Caffeate → PPi + AMP + Caffeoyl-CoA  (cytosol)

2. Ferulate:CoA ligase (AMP-forming), EC 6.2.1.12
   ATP + CoA + H+ + Ferulate → PPi + AMP + Feruloyl-CoA  (cytosol)

3. Sinapate:CoA ligase (AMP-forming), EC 6.2.1.12
   ATP + CoA + H+ + Sinapate → PPi + AMP + Sinapoyl-CoA  (cytosol)

4. S-adenosyl-L-methionine:caffeoyl-CoA 3-O-methyltransferase, EC 2.1.1.104
   S-Adenosyl-L-methionine + 5-Hydroxyferuloyl-CoA ⇌ S-Adenosyl-homocysteine + H+ + Sinapoyl-CoA  (cytosol)

5. trans-Cinnamate:CoA ligase (AMP-forming), EC 6.2.1.12
   ATP + CoA + H+ + (E)-Cinnamate → PPi + AMP + Cinnamoyl-CoA  (cytosol)

6. beta-D-Glucosyl-2-coumarinate glucohydrolase, EC 3.2.1.21
   H2O + beta-D-Glucosyl-2-coumarinate → D-Glucose + 2-Coumarinate  (cytosol)

7. 4-coumarate:CoA ligase (AMP-forming), EC 6.2.1.12
   ATP + CoA + H+ + 5-Hydroxyferulate → PPi + AMP + 5-Hydroxyferuloyl-CoA  (cytosol)

Subsystem: Phenylpropanoid biosynthesis